Pathway: IgSF CAM signaling - Perognathus longimembris pacificus (Pacific pocket mouse)
KEGG pathway plop04517
Organism: Perognathus longimembris pacificus (Pacific pocket mouse) (Eukaryotes > Animals > Mammals > Rodents)
Projected from a reference pathway through KEGG orthologs, so not all of it need apply to this organism.

Interactions and regulation (reference wiring, genes placed by orthology)
* Nrcam binds Nrcam.
* Nrcam activates the complex of Nrp2 + Plxna3 group (Plxna3, Plxna4, Plxna1, Plxna2), Ank2/Ank3, Ezr and Kcnq2/Kcnq3.
* Ank2/Ank3 binds Sptbn1 group (Sptbn1, Sptbn4, Sptan1, Sptbn2).
* Ezr binds Actb group (Actb, Actg1, 125338676 [ACTB_G1], 125339041 [ACTB_G1], 125350357 [ACTB_G1], 125353241 [ACTB_G1]).
* F11r binds F11r.
* F11r activates Afdn, Rapgef6/Rapgef2, the complex of Pard3 + Pard6b/Pard6a/Pard6g + Prkci and Tjp1/Tjp2.
* Rapgef6/Rapgef2 activates Rap1a/Rap1b/125345750 [RAP1B].
* Afdn activates Rap1a/Rap1b/125345750 [RAP1B].
* Nfasc binds Nrcam.
* Cntn1/Cntn2 binds Nrcam.
* Gldn binds Nrcam.
* Ntn1 binds Dcc.
* Dcc activates Ptk2, Nck1, Pak1 and Plcg1/Plcg2.
* Ptk2 activates Fyn/Src.
* Fyn/Src activates Rhoa/125347858 [RHOA]/125367464 [RHOA].
* Plcg1/Plcg2 activates D-myo-Inositol 1,4,5-trisphosphate.
* Pak1 activates Cdc42/125345861 [CDC42] and Rac1/125343037 [RAC1].
* Nck1 activates Cdc42/125345861 [CDC42] and Rac1/125343037 [RAC1].
* Ntn1 binds the complex of Unc5d group (Unc5d, Unc5c, Unc5a, Unc5b) + Dcc.
* The complex of Unc5d group + Dcc activates Ptpn11.
* Src activates the complex of Unc5d group + Dcc by phosphorylation.
* Ptk2 activates the complex of Unc5d group + Dcc by phosphorylation.
* Itga5/Itgb3 binds F11r.
* Itgal group (Itgal, Itgb2, 125345006 [ITGB2], 125351175 [ITGB2]) binds F11r.
* Jam2/Jam3 binds Jam2.
* Jam2 activates the complex of Pard3 + Pard6b/Pard6a/Pard6g + Prkci and Tjp1/Tjp2.
* Itga4/Itgb1 binds Jam2.
* Jam2/Jam3 binds Jam3.
* Jam3 activates the complex of Pard3 + Pard6b/Pard6a/Pard6g + Prkci and Tjp1/Tjp2.
* Cxadr binds Jam3.
* Itgb2 group (Itgb2, 125340317 [ITGAM], 125345006 [ITGB2], 125351175 [ITGB2]) binds Jam3.
* L1cam binds L1cam.
* L1cam activates Kdr, Fgfr1, the complex of Nrp1 + Plxna3 group, Ank2/Ank3, Ezr and Map2.
* Map2 binds Tuba8 group (Tuba8, Tuba4a, Tuba1c, Tubal3, Tubb4a, Tubb, Tubb6, 125349348 [TUBA], 125349353 [TUBA], 125365187 [TUBA], 125365195 [TUBA], 125345302 [TUBB], 125351748 [TUBB], 125352650 [TUBB], 125353112 [TUBB], 125353113 [TUBB], 125358361 [TUBB], 125364752 [TUBB]).
* Cntn1/Cntn2 binds L1cam.
* Gldn binds Nfasc.
* Nfasc activates Ank2/Ank3, Ezr and Scn8a.
* Slit1/Slit2 binds Robo1/Robo2.
* Robo1/Robo2 activates Srgap3/Srgap2/Srgap1 and Abl1.
* Robo1/Robo2 inhibits Akt2 group (Akt2, Akt3, Akt1, 125363440 [AKT]).
* Abl1 inhibits Ctnnb1 by phosphorylation.
* Ctnnb1 binds Cdh2.
* Srgap3/Srgap2/Srgap1 inhibits Cdc42/125345861 [CDC42] and Rhoa/125347858 [RHOA]/125367464 [RHOA].
* Akt2 group inhibits Gsk3b by phosphorylation.
* Gsk3b inhibits Ctnnb1 by phosphorylation.
* Robo3 activates Robo1/Robo2.
* Itgb2/125345006 [ITGB2]/125351175 [ITGB2] binds Jam3.
* Itga5/Itgb3 binds Jam3.
* Igsf5 binds Igsf5.
* Igsf5 activates Magi1.
* Jaml/Jam3 binds Cxadr.
* Cxadr activates Tjp1, Mpdz, Magi1 and Rapgef6.
* Magi1 activates Rap1a/Rap1b/125345750 [RAP1B].
* Rapgef6 activates Rap1a/Rap1b/125345750 [RAP1B].
* Cxadr binds Cxadr.
* Nrcam binds Nfasc.
* The complex of Cntnap1 + Cntn1 binds Nfasc.
* Slit2 binds Robo2.
* Robo2 inhibits Nck1.
* Robo2 activates Srgap3/Srgap2/Srgap1.
* Srgap3/Srgap2/Srgap1 inhibits the complex of Myh14 group (Myh14, Myh11, Myh9, Myh10) + Myl9 group (Myl9, Myl6b, Myl6, 125364186 [MYL12], 125364187 [MYL12]).
* Nck1 activates the complex of Wasl + Pak4 group (Pak4, Pak6, Pak1, Pak2, Pak3, Pak5).
* The complex of Wasl + Pak4 group activates Actb group.
* Nphs1 activates Nck1.
* Esam binds Esam.
* Esam activates Magi1.
* Clmp binds Clmp.
* Clmp activates Tjp1.
* Jaml binds Jaml.
* Cxadr binds Jaml.
* Cntn1 binds Cntn1.
* Cntn1 activates Epb41l1/Epb41l2/Epb41l3 and Fyn.
* Epb41l1/Epb41l2/Epb41l3 binds Sptan1/Sptbn2.
* Nfasc binds Cntn1.
* L1cam binds Cntn1.
* Nrcam binds Cntn1.
* Ptprz1 binds Cntn1.
* Cntn2 binds Cntn2.
* Cntn2 activates Epb41l1/Epb41l2/Epb41l3, Kcna2/Kcna4/Kcna6 and Lyn.
* Cntnap1 activates Cntn1.
* Slit2 binds the complex of Robo1 + Robo4.
* The complex of Robo1 + Robo4 activates Unc5d group, Cdc42/125345861 [CDC42], Pxn and Git1.
* Unc5d group inhibits Kdr.
* Git1 inhibits Arf6.
* Arf6 activates Rac1/125343037 [RAC1].
* Pxn inhibits Arf6.
* Cdc42/125345861 [CDC42] activates Baiap2.
* Baiap2 indirectly activates Actb group.
* Itga4/Itgb1 binds Jaml.
* Ptprd/Ptprf/Ptprs binds Ptprd/Ptprf/Ptprs.
* Ptprd/Ptprf/Ptprs activates Ppfia3 group (Ppfia3, Ppfia4, Ppfia2, Ppfia1), the complex of Caskin1/Caskin2 + Cask and Trio.
* Ppfia3 group activates Erc1, Rims1, Git1 and Grip2/Grip1.
* Trio activates Rhoa/125347858 [RHOA]/125367464 [RHOA] and Rac1/125343037 [RAC1].
* Lrfn5/Lrfn4 binds Ptprd/Ptprf/Ptprs.
* Lrrc4b binds Ptprd/Ptprf/Ptprs.
* Lrrc4c binds Ptprf.
* Ncam1/Ncam2 binds Cntn2.
* L1cam binds Cntn2.
* Nrcam binds Cntn2.
* App binds Cntn2.
* Ptprz1 binds Cntn2.
* Cntnap2 activates Cntn2.
* Nphs1 binds Nphs1 and Kirrel3/Kirrel1/Kirrel2.
* Kirrel3/Kirrel1/Kirrel2 activates Cd2ap, Tjp1, Nck1/Nck2, the complex of Pard3 + Pard6b/Pard6a/Pard6g + Prkci and Cask.
* Nck1/Nck2 indirectly activates Wasl.
* Wasl indirectly activates Arpc5l group (Arpc5l, Arpc5, Arpc4, Arpc3, Arpc1a, Arpc1b, Actr3b, Actr3, Actr2, Arpc2, 125352250 [ARPC1A_B]).
* Arpc5l group activates Actb group.
* Tjp1 indirectly activates Magi1/Magi2.
* Magi1/Magi2 activates Actb group.
* Cd2ap indirectly activates Nphs2.
* Nphs2 activates Trpc6 and Actb group.
* Nphs1 activates Cd2ap, Tjp1, Nck1/Nck2 and the complex of Pard3 + Pard6b/Pard6a/Pard6g + Prkci.
* Kirrel3/Kirrel1/Kirrel2 binds Nphs1 and Kirrel3/Kirrel1/Kirrel2.
* Ntrk3 binds Ptprs.
* Ptprs activates Ctnnb1 by dephosphorylation.
* Ctnnb1 binds Cdh1.
* Slitrk1 group (Slitrk1, Slitrk5, Slitrk6, Slitrk2, 125344841 [SLITRK1]) binds Ptprs.
* Il1rapl1/Il1rapl2 binds Ptprd.
* Ptprd activates Mtss2/Mtss1.
* Il1rap binds Ptprd.
* Nlgn3 group (Nlgn3, Nlgn1, Nlgn2, 125344660 [NLGN], 125345494 [NLGN]) binds Ptprd.
* Mpz binds Mpz.
* Mpz activates Pmp2, Pmp22 and Mbp.
* Fga/Fgb/Fgg binds Icam1.
* Icam1 indirectly activates Prkca/Prkcb/Prkcg via Calcium cation.
* Icam1 indirectly activates Rhoa group (Rhoa, Rac1, 125347858 [RHOA], 125367464 [RHOA], 125343037 [RAC1]).
* Icam1 activates Msn/Rdx/Ezr and Actn4/Actn1.
* Rhoa group indirectly activates Ptk2, Bcar1, Pxn and Mylk group (Mylk, Mylk4, Mylk2, Mylk3).
* Rhoa group activates Msn/Rdx/Ezr and Actn4/Actn1.
* Actn4/Actn1 binds Actb group.
* Msn/Rdx/Ezr binds Actb group.
* Prkca/Prkcb/Prkcg indirectly activates Mapk13 group (Mapk13, Mapk14, Mapk11, Mapk12), Mapk9/Mapk8/Mapk10 and Mapk3/Mapk1.
* Itgb2 group binds Icam1 and Icam2.
* Icam2 activates Msn/Rdx/Ezr and Actn4/Actn1.
* Itgal group binds Icam1, Icam2 and Icam3.
* Icam3 activates Msn/Rdx/Ezr and Actn4/Actn1.
* Slitrk3 group (Slitrk1, Slitrk3, Slitrk2, 125344841 [SLITRK1]) binds Ptprd.
* Nectin3/Nectin1/Nectin4 binds Nectin1.
* Nectin1 activates Afdn.
* Afdn activates Lmo7, Ssx2ip, Actn4/Actn1, Sorbs1, Vcl and Cdc42/125345861 [CDC42].
* Ssx2ip activates Actb group.
* Lmo7 activates Actb group.
* Actn4/Actn1 activates Actb group.
* Cdc42/125345861 [CDC42] indirectly activates Iqgap1.
* Rap1a/Rap1b/125345750 [RAP1B] indirectly activates Iqgap1.
* Sorbs1 activates Actb group.
* Vcl activates Actb group.
* Nectin3/Nectin2 binds Nectin2.
* Nectin2 activates Afdn.
* Tigit binds Nectin2.
* GD1b/D-Galactosyl-N-acetyl-D-galactosaminyl-(N-acetylneuraminyl)-D-galactosyl-D-glucosylceramide/N-Acetylneuraminyl-D-galactosyl-N-acetyl-D-galactosaminyl-(N-acetylneuraminyl)-D-galactosyl-D-glucosylceramide binds Mag.
* Mag activates Tuba8 group and Dynll1 group (Dynll1, Dynll2, 125358039 [DYNLL], 125365961 [DYNLL]).
* 125347665 [CLEC4L_M]/125347666 [CLEC4L_M]/125347939 [CLEC4L_M] binds Icam2 and Icam3.
* Slamf1 binds Slamf1.
* Slamf1 activates Sh2d1a, Sh2d1b, Ptpn11, Inpp5d and Csk.
* Sh2d1a activates Fyn/Lck.
* Fyn/Lck activates Prkcq and Inpp5d by phosphorylation.
* Inpp5d indirectly activates Dok1/Dok2.
* Dok1/Dok2 indirectly activates Rasa1.
* Sh2d1b activates Fyn.
* Fyn activates Plcg1/Plcg2 by phosphorylation.
* Plcg1/Plcg2 indirectly activates Calcium cation.
* Plcg1/Plcg2 indirectly activates Mapk3/Mapk1.
* Cd244 binds Cd48.
* Cd48 activates Sh2d1a, Sh2d1b, Ptpn11, Inpp5d and Csk.
* Cd226 binds Nectin2.
* Nectin3 group (Nectin3, Nectin1, Nectin2, Nectin4, 125338954 [PVR]) binds Nectin3.
* Nectin3 activates Afdn.
* Tigit binds Nectin3.
* Nectin1/Nectin4 binds Nectin4.
* Nectin4 activates Afdn.
* Cadm4 group (Cadm4, Cadm1, Cadm2, Cadm3, Nectin1) binds Cadm3.
* Cadm3 activates Cask, Mpp3/Pals2 and Epb41l1/Epb41l2/Epb41l3.
* Mpp3/Pals2 indirectly activates Actb group.
* Cask indirectly activates Actb group.
* Epb41l1/Epb41l2/Epb41l3 indirectly activates Actb group.
* Cadm1 group (Cadm1, Cadm2, Nectin3, Cadm3) binds Cadm1.
* Cadm1 activates Cask, Mpp3/Pals2 and Epb41l1/Epb41l2/Epb41l3.
* Cd2 binds Cd48.
* Cd48 binds Cd244.
* Cd244 activates Sh2d1a, Sh2d1b, Ptpn11, Inpp5d and Csk.
* Cd84 binds Cd84.
* Cd84 activates Sh2d1a, Sh2d1b, Ptpn11, Inpp5d and Csk.
* Slamf6 binds Slamf6.
* Slamf6 activates Sh2d1a, Sh2d1b, Ptpn11, Inpp5d and Csk.
* Crtam binds Cadm1.
* Nectin2/125338954 [PVR] binds Cd226.
* Cd226 activates the complex of Itgal group + Fyn and Grb2.
* Grb2 activates Lcp2.
* Grb2 indirectly activates Pik3r2 group (Pik3r2, Pik3r3, Pik3r1, Pik3cb, Pik3ca, Pik3cd).
* Pik3r2 group indirectly activates Akt2 group.
* Akt2 group inhibits Foxo1 by phosphorylation.
* Lcp2 indirectly activates Vav1 group (Vav1, Vav3, 125350896 [VAV], 125353297 [VAV]).
* Vav1 group indirectly activates Plcg1/Plcg2.
* Cd80 binds Cd28.
* Cd28 activates Pik3r2 group and Grb2.
* Pik3r2 group indirectly activates Pdpk1.
* Pdpk1 indirectly activates Akt2 group.
* Cd86 binds Cd28.
* Nectin3/Nectin2/125338954 [PVR] binds Tigit.
* Tigit activates Grb2.
* Grb2 activates Inpp5d.
* Inpp5d indirectly inhibits Map2k1/Map2k2, Pik3r2 group and Traf6.

Genes
* Mylk (125351779): myosin light chain kinase, smooth muscle isoform X1 [K00907; EC 2.7.11.18]
* Mylk4 (125353059): myosin light chain kinase family member 4 isoform X1 [K00907; EC 2.7.11.18]
* Mylk2 (125353356): myosin light chain kinase 2, skeletal/cardiac muscle [K00907; EC 2.7.11.18]
* Mylk3 (125358504): myosin light chain kinase 3 [K00907; EC 2.7.11.18]
* Pik3cb (125342393): phosphatidylinositol 4,5-bisphosphate 3-kinase catalytic subunit beta isoform [K00922; EC 2.7.1.153]
* Pik3ca (125351954): phosphatidylinositol 4,5-bisphosphate 3-kinase catalytic subunit alpha isoform [K00922; EC 2.7.1.153]
* Pik3cd (125354550): LOW QUALITY PROTEIN: phosphatidylinositol 4,5-bisphosphate 3-kinase catalytic subunit delta isoform [K00922; EC 2.7.1.153]
* Plcg1 (125353663): 1-phosphatidylinositol 4,5-bisphosphate phosphodiesterase gamma-1 isoform X1 [K01116; EC 3.1.4.11]
* Ctnnb1 (125342497): catenin beta-1 [K02105]
* Pik3r2 (125348916): phosphatidylinositol 3-kinase regulatory subunit beta [K02649]
* Pik3r3 (125355095): phosphatidylinositol 3-kinase regulatory subunit gamma [K02649]
* Pik3r1 (125367817): phosphatidylinositol 3-kinase regulatory subunit alpha isoform X1 [K02649]
* Prkca (125366443): LOW QUALITY PROTEIN: protein kinase C alpha type [K02677; EC 2.7.11.13]
* Gsk3b (125351736): glycogen synthase kinase-3 beta isoform X1 [K03083; EC 2.7.11.26]
* Inpp5d (125350166): phosphatidylinositol 3,4,5-trisphosphate 5-phosphatase 1 [K03084; EC 3.1.3.86]
* Traf6 (125361532): TNF receptor-associated factor 6 [K03175; EC 2.3.2.27]
* Fga (125341494): fibrinogen alpha chain [K03903]
* Fgb (125341597): fibrinogen beta chain [K03904]
* Fgg (125341563): fibrinogen gamma chain [K03905]
* Pard3 (125367288): partitioning defective 3 homolog isoform X1 [K04237]
* Rasa1 (125340110): ras GTPase-activating protein 1 [K04352]
* Rap1a (125355399): ras-related protein Rap-1A isoform X1 [K04353]
* Fgfr1 (125339698): fibroblast growth factor receptor 1 isoform X1 [K04362; EC 2.7.10.1]
* Grb2 (125365698): growth factor receptor-bound protein 2 isoform X1 [K04364]
* Map2k1 (125340362): dual specificity mitogen-activated protein kinase kinase 1 [K04368; EC 2.7.12.2]
* Map2k2 (125348606): dual specificity mitogen-activated protein kinase kinase 2 [K04369; EC 2.7.12.2]
* Mapk3 (125340801): mitogen-activated protein kinase 3 [K04371; EC 2.7.11.24]
* Mapk1 (125349325): mitogen-activated protein kinase 1 [K04371; EC 2.7.11.24]
* 125343037: LOW QUALITY PROTEIN: ras-related C3 botulinum toxin substrate 1-like [K04392]
* Rac1 (125366701): ras-related C3 botulinum toxin substrate 1 isoform X1 [K04392]
* 125345861: cell division control protein 42 homolog [K04393]
* Cdc42 (125354689): cell division control protein 42 homolog [K04393]
* Pak1 (125362735): serine/threonine-protein kinase PAK 1 [K04409; EC 2.7.11.1]
* Pak2 (125351829): serine/threonine-protein kinase PAK 2 [K04410; EC 2.7.11.1]
* Mapk9 (125341845): mitogen-activated protein kinase 9 isoform X1 [K04440; EC 2.7.11.24]
* Mapk8 (125346549): mitogen-activated protein kinase 8 isoform X1 [K04440; EC 2.7.11.24]
* Mapk10 (125364712): mitogen-activated protein kinase 10 isoform X1 [K04440; EC 2.7.11.24]
* Mapk13 (125352181): mitogen-activated protein kinase 13 [K04441; EC 2.7.11.24]
* Mapk14 (125352654): mitogen-activated protein kinase 14 isoform X1 [K04441; EC 2.7.11.24]
* Mapk11 (125356681): LOW QUALITY PROTEIN: mitogen-activated protein kinase 11 [K04441; EC 2.7.11.24]
* Mapk12 (125357039): mitogen-activated protein kinase 12 isoform X1 [K04441; EC 2.7.11.24]
* Akt2 (125338979): RAC-beta serine/threonine-protein kinase [K04456; EC 2.7.11.1]
* Akt3 (125359645): RAC-gamma serine/threonine-protein kinase isoform X1 [K04456; EC 2.7.11.1]
* 125363440: RAC serine/threonine-protein kinase [K04456; EC 2.7.11.1]
* Akt1 (125363452): RAC-alpha serine/threonine-protein kinase [K04456; EC 2.7.11.1]
* Rhoa (125342586): transforming protein RhoA [K04513]
* 125347858: transforming protein RhoA-like [K04513]
* 125367464: transforming protein RhoA-like [K04513]
* App (125351537): amyloid beta A4 protein [K04520]
* Il1rap (125351875): interleukin 1 receptor accessory protein [K04723]
* Scn8a (125364597): sodium channel protein type 8 subunit alpha [K04840]
* Kcna2 (125355418): potassium voltage-gated channel subfamily A member 2 [K04875]
* Kcna4 (125361828): potassium voltage-gated channel subfamily A member 4 [K04877]
* Kcna6 (125342827): LOW QUALITY PROTEIN: potassium voltage-gated channel subfamily A member 6 [K04879]
* Kcnq2 (125353957): potassium voltage-gated channel subfamily KQT member 2 isoform X1 [K04927]
* Kcnq3 (125360573): potassium voltage-gated channel subfamily KQT member 3 [K04928]
* Trpc6 (125349691): short transient receptor potential channel 6 [K04969]
* Kdr (125364405): vascular endothelial growth factor receptor 2 isoform X1 [K05098; EC 2.7.10.1]
* Ntrk3 (125338575): neurotrophic tyrosine kinase, receptor type 3 [K05101; EC 2.7.10.1]
* Il1rapl1 (125343919): interleukin 1 receptor accessory protein-like [K05170]
* Il1rapl2 (125343956): interleukin 1 receptor accessory protein-like [K05170]
* Cd80 (125351083): T-lymphocyte activation antigen CD80 [K05412]
* Cd86 (125351090): T-lymphocyte activation antigen CD86 [K05413]
* Baiap2 (125366348): BAI1-associated protein 2 [K05627]
* Magi2 (125346944): membrane-associated guanylate kinase, WW and PDZ domain-containing protein 2 isoform X1 [K05629]
* Magi1 (125358725): membrane-associated guanylate kinase, WW and PDZ domain-containing protein 1 isoform X1 [K05631]
* Cdh1 (125358251): LOW QUALITY PROTEIN: cadherin-1 [K05689]
* 125338676: actin, cytoplasmic 1-like [K05692]
* Actb (125338866): actin, cytoplasmic 1 [K05692]
* 125339041: actin, cytoplasmic 1-like [K05692]
* 125350357: actin, cytoplasmic 2-like isoform X1 [K05692]
* 125353241: actin, cytoplasmic 2-like [K05692]
* Actg1 (125366560): actin, cytoplasmic 2 [K05692]
* Ptprf (125355016): receptor-type tyrosine-protein phosphatase F [K05695; EC 3.1.3.48]
* Actn4 (125339037): alpha-actinin-4 isoform X1 [K05699]
* Actn1 (125362857): alpha-actinin-1 isoform X1 [K05699]
* Vcl (125346479): vinculin isoform X1 [K05700]
* Tjp1 (125367999): tight junction protein ZO-1 isoform X1 [K05701]
* Afdn (125357493): afadin [K05702]
* Fyn (125357194): tyrosine-protein kinase Fyn isoform X1 [K05703; EC 2.7.10.2]
* Src (125353459): proto-oncogene tyrosine-protein kinase Src [K05704; EC 2.7.10.2]
* Itgal (125341191): integrin alpha-L [K05718]
* Itgb1 (125366727): integrin beta-1 [K05719]
* Ptk2 (125360764): focal adhesion kinase 1 isoform X1 [K05725; EC 2.7.10.2]
* Bcar1 (125358177): LOW QUALITY PROTEIN: breast cancer anti-estrogen resistance protein 1 [K05726]
* Csk (125368491): LOW QUALITY PROTEIN: tyrosine-protein kinase CSK [K05728; EC 2.7.10.4]
* Vav1 (125348550): LOW QUALITY PROTEIN: proto-oncogene vav [K05730]
* 125350896: guanine nucleotide exchange factor VAV [K05730]
* 125353297: guanine nucleotide exchange factor VAV [K05730]
* Vav3 (125364118): guanine nucleotide exchange factor VAV3 isoform X1 [K05730]
* Pak3 (125343376): serine/threonine-protein kinase PAK 3 [K05733; EC 2.7.11.1]
* Pak4 (125368462): serine/threonine-protein kinase PAK 4 isoform X1 [K05734; EC 2.7.11.1]
* Pak6 (125340766): serine/threonine-protein kinase PAK 6 [K05735; EC 2.7.11.1]
* Pak5 (125352322): serine/threonine-protein kinase PAK 5 [K05736; EC 2.7.11.1]
* Git1 (125365277): ARF GTPase-activating protein GIT1 isoform X1 [K05737]
* Arpc5l (125348907): actin-related protein 2/3 complex subunit 5-like protein [K05754]
* Arpc5 (125359279): actin-related protein 2/3 complex subunit 5 [K05754]
* Arpc4 (125358803): actin-related protein 2/3 complex subunit 4 [K05755]
* Arpc3 (125349137): actin-related protein 2/3 complex subunit 3 [K05756]
* 125352250: LOW QUALITY PROTEIN: actin-related protein 2/3 complex subunit 1A-like [K05757]
* Arpc1a (125367028): actin-related protein 2/3 complex subunit 1A [K05757]
* Arpc1b (125367331): actin-related protein 2/3 complex subunit 1B [K05757]
* Arpc2 (125350315): actin-related protein 2/3 complex subunit 2 [K05758]
* Pxn (125349059): paxillin isoform X1 [K05760]
* Rdx (125349558): radixin isoform X1 [K05762]
* Msn (125344206): moesin [K05763]
* Lyn (125360983): tyrosine-protein kinase Lyn isoform X1 [K05854; EC 2.7.10.2]
* Lck (125354858): tyrosine-protein kinase Lck [K05856; EC 2.7.10.2]
* Plcg2 (125357867): LOW QUALITY PROTEIN: 1-phosphatidylinositol 4,5-bisphosphate phosphodiesterase gamma-2 [K05859; EC 3.1.4.11]
* Prkci (125351989): protein kinase C iota type isoform X1 [K06069; EC 2.7.11.13]
* Nectin1 (125349659): poliovirus receptor-related protein 1 [K06081]
* Lmo7 (125348195): LIM domain only protein 7 isoform X1 [K06084]
* Ssx2ip (125355347): afadin- and alpha-actinin-binding protein isoform X1 [K06085]
* Sorbs1 (125346227): sorbin and SH3 domain containing protein 1 [K06086]
* F11r (125359263): junctional adhesion molecule 1 [K06089]
* Pard6b (125353886): partitioning defective 6 homolog beta [K06093]
* Pard6a (125358289): partitioning defective 6 homolog alpha [K06093]
* Pard6g (125363895): partitioning defective 6 homolog gamma isoform X1 [K06093]
* Mpdz (125353894): multiple PDZ domain protein [K06095]
* Tjp2 (125340932): tight junction protein 2 [K06098]
* Cask (125344026): peripheral plasma membrane protein CASK [K06103; EC 2.7.11.1]
* Sptan1 (125349751): spectrin alpha chain, non-erythrocytic 1 isoform X1 [K06114]
* Sptbn1 (125356446): spectrin beta chain, non-erythrocytic 1 isoform X1 [K06115]
* Sptbn4 (125367932): spectrin beta chain, non-erythrocytic 4 [K06115]
* Pdpk1 (125341041): 3-phosphoinositide-dependent protein kinase 1 isoform X1 [K06276; EC 2.7.11.1]
* Cd2 (125354375): T-cell surface antigen CD2 [K06449]
* 125340317: integrin alpha-M-like [K06461]
* 125345006: integrin beta-2-like [K06464]
* 125351175: LOW QUALITY PROTEIN: integrin beta-2-like [K06464]
* Itgb2 (125351390): integrin beta-2 isoform X1 [K06464]
* Cd28 (125350374): T-cell-specific surface glycoprotein CD28 [K06470]
* Cd48 (125359733): CD48 antigen [K06479]
* Itga4 (125350497): integrin alpha-4 [K06483]
* Itga5 (125363601): integrin alpha-5 [K06484]
* Icam3 (125348734): intercellular adhesion molecule 3 [K06486]
* Icam1 (125348743): intercellular adhesion molecule 1 [K06490]
* Ncam1 (125349582): neural cell adhesion molecule [K06491]
* Ncam2 (125351230): neural cell adhesion molecule [K06491]
* Itgb3 (125366291): integrin beta-3 [K06493]
* Cd84 (125359464): CD84 antigen [K06511]
* Icam2 (125366244): intercellular adhesion molecule 2 [K06523]
* Nectin2 (125368074): poliovirus receptor-related protein 2 [K06531]
* Slamf1 (125359249): signaling lymphocytic activation molecule family member 1 [K06536]
* 125338954: poliovirus receptor [K06539]
* L1cam (125343751): L1 cell adhesion molecule [K06550]
* 125347665: LOW QUALITY PROTEIN: CD209 antigen-like protein E [K06563]
* 125347666: LOW QUALITY PROTEIN: CD209 antigen-like protein 2 [K06563]
* 125347939: CD209 antigen-like protein C [K06563]
* Cd226 (125363947): CD226 antigen [K06567]
* Cd244 (125359368): natural killer cell receptor 2B4 [K06582]
* Nectin3 (125351666): poliovirus receptor-related protein 3 [K06592]
* Nectin4 (125359224): poliovirus receptor-related 4 [K06593]
* Abl1 (125350456): tyrosine-protein kinase ABL1 isoform X1 [K06619; EC 2.7.10.2]
* Nrp1 (125367101): neuropilin-1 isoform X1 [K06724]
* Jam2 (125351543): junctional adhesion molecule 2 [K06735]
* Cdh2 (125363913): cadherin-2 [K06736]
* Robo1 (125351571): roundabout, axon guidance receptor 1 [K06753]
* Robo2 (125351569): roundabout homolog 2 isoform X1 [K06754]
* Robo3 (125349517): roundabout, axon guidance receptor 3 [K06755]
* Nrcam (125345813): neuronal cell adhesion molecule [K06756]
* Nfasc (125359615): neurofascin [K06757]
* Cntn1 (125365964): contactin 1 [K06759]
* Cntn2 (125360224): contactin 2 [K06760]
* Dcc (125364144): deleted in colorectal carcinoma [K06765]
* Mpz (125359258): myelin protein zero [K06770]
* Mag (125338773): myelin associated glycoprotein [K06771]
* Ptprd (125352525): receptor-type tyrosine-protein phosphatase delta [K06777; EC 3.1.3.48]
* Ptprs (125348583): receptor-type tyrosine-protein phosphatase S [K06778; EC 3.1.3.48]
* Cadm3 (125359518): cell adhesion molecule 3 [K06780]
* Cadm1 (125349594): cell adhesion molecule 1 [K06781]
* Cadm2 (125351580): cell adhesion molecule 2 [K06782]
* Cadm4 (125368023): cell adhesion molecule 4 [K06783]
* Robo4 (125349515): roundabout, axon guidance receptor 4 [K06784]
* Jam3 (125349468): junctional adhesion molecule 3 [K06785]
* Igsf5 (125351441): junctional adhesion molecule 4 [K06786]
* Esam (125349519): endothelial cell adhesion molecule [K06787]
* Cxadr (125351557): coxsackievirus and adenovirus receptor [K06788]
* Clmp (125349672): adipocyte-specific adhesion molecule [K06789]
* Nrp2 (125350366): neuropilin 2 [K06819]
* Plxna3 (125343367): plexin A [K06820]
* Plxna4 (125347153): plexin A [K06820]
* Plxna1 (125358858): plexin A [K06820]
* Plxna2 (125359292): plexin A [K06820]
* Slit1 (125346209): slit 1 [K06838]
* Slit2 (125364879): slit 2 [K06839]
* Ntn1 (125365260): netrin 1 [K06843]
* Foxo1 (125348328): forkhead box protein O1 [K07201]
* Ptpn11 (125349100): tyrosine-protein phosphatase non-receptor type 11 isoform X1 [K07293; EC 3.1.3.48]
* Lcp2 (125342037): lymphocyte cytosolic protein 2 [K07361]
* Nck1 (125342670): cytoplasmic protein NCK1 isoform X1 [K07365]
* Tuba8 (125342868): tubulin alpha-8 chain isoform X1 [K07374]
* 125349348: tubulin alpha-3 chain [K07374]
* 125349353: tubulin alpha-3 chain isoform X1 [K07374]
* Tuba4a (125350280): tubulin alpha-4A chain [K07374]
* Tuba1c (125365180): tubulin alpha-1C chain [K07374]
* 125365187: tubulin alpha-1A chain [K07374]
* 125365195: tubulin alpha-1B chain [K07374]
* Tubal3 (125367336): tubulin alpha chain-like 3 [K07374]
* 125345302: tubulin beta-4B chain [K07375]
* Tubb4a (125348559): tubulin beta-4A chain [K07375]
* 125351748: tubulin beta-4B chain [K07375]
* 125352650: tubulin beta chain-like isoform X1 [K07375]
* Tubb (125352781): tubulin beta chain [K07375]
* 125353112: tubulin beta-2B chain [K07375]
* 125353113: tubulin beta-2A chain [K07375]
* 125358361: tubulin beta-3 chain [K07375]
* Tubb6 (125364113): tubulin beta-6 chain [K07375]
* 125364752: tubulin beta chain-like [K07375]
* Nlgn3 (125343241): neuroligin [K07378]
* 125344660: neuroligin [K07378]
* 125345494: neuroligin [K07378]
* Nlgn1 (125351124): neuroligin [K07378]
* Nlgn2 (125365789): neuroligin [K07378]
* Cntnap1 (125365185): contactin-associated protein 1 [K07379]
* Cntnap2 (125347271): contactin-associated protein-like 2 [K07380]
* Unc5d (125339297): netrin receptor unc-5 [K07521]
* Unc5c (125341682): netrin receptor unc-5 [K07521]
* Unc5a (125341944): netrin receptor unc-5 [K07521]
* Unc5b (125346427): netrin receptor unc-5 [K07521]
* Lrrc4c (125361959): netrin-G1 ligand [K07523]
* Srgap3 (125358774): SLIT-ROBO Rho GTPase activating protein [K07526]
* Srgap2 (125359336): SLIT-ROBO Rho GTPase activating protein [K07526]
* Srgap1 (125361765): SLIT-ROBO Rho GTPase activating protein [K07526]
* 125345750: ras-related protein Rap-1b-like [K07836]
* Rap1b (125361483): ras-related protein Rap-1b [K07836]
* Arf6 (125363162): ADP-ribosylation factor 6 [K07941]
* Sh2d1b (125360155): SH2 domain-containing protein 1B [K07989]
* Sh2d1a (125343630): SH2 domain-containing protein 1A [K07990]
* Ezr (125357451): ezrin [K08007]
* Rapgef2 (125364642): rap guanine nucleotide exchange factor 2 isoform X1 [K08018]
* Rapgef6 (125341885): Rap guanine nucleotide exchange factor 6 [K08020]
* Ptprz1 (125347071): receptor-type tyrosine-protein phosphatase zeta [K08114; EC 3.1.3.48]
* Trio (125367409): triple functional domain protein [K08810; EC 2.7.11.1]
* Ank2 (125341393): ankyrin-2 isoform X1 [K09255]
* Ank3 (125346350): ankyrin-3 isoform X1 [K09259]
* Myh14 (125338507): myosin-14 isoform X1 [K10352]
* Myh11 (125340982): myosin-11 isoform X1 [K10352]
* Myh9 (125358705): myosin-9 [K10352]
* Myh10 (125365418): myosin-10 [K10352]
* Dynll1 (125349053): dynein light chain 1, cytoplasmic [K10418]
* 125358039: dynein light chain 1, cytoplasmic-like [K10418]
* Dynll2 (125365549): dynein light chain 2, cytoplasmic [K10418]
* 125365961: dynein light chain 1, cytoplasmic-like [K10418]
* Map2 (125350345): microtubule-associated protein 2 isoform X1 [K10430]
* Myl6b (125363033): myosin light chain 6B isoform X1 [K12751]
* Myl6 (125363058): myosin light polypeptide 6 isoform X1 [K12751]
* Myl9 (125353445): myosin regulatory light polypeptide 9 [K12755]
* 125364186: myosin regulatory light polypeptide 9 [K12757]
* 125364187: myosin regulatory light chain 12B [K12757]
* Cd2ap (125352505): CD2-associated protein isoform X1 [K13738]
* Dok1 (125356380): docking protein 1 isoform X1 [K14752]
* Rims1 (125357176): LOW QUALITY PROTEIN: regulating synaptic membrane exocytosis protein 1 [K15291]
* Erc1 (125342923): ELKS/RAB6-interacting/CAST family member 1 [K16072]
* Tigit (125351710): T-cell immunoreceptor with Ig and ITIM domains [K16350]
* Lrfn4 (125362662): leucine-rich repeat and fibronectin type-III domain-containing protein 4 isoform X1 [K16357]
* Lrfn5 (125363319): leucine-rich repeat and fibronectin type-III domain-containing protein 5 [K16358]
* Lrrc4b (125338513): netrin-G3 ligand [K16360]
* Crtam (125347809): cytotoxic and regulatory T-cell molecule [K16361]
* Gldn (125340506): gliomedin [K16364]
* Iqgap1 (125367891): ras GTPase-activating-like protein IQGAP1 [K16848]
* Slamf6 (125359466): SLAM family member 6 [K16852]
* Actr2 (125356265): actin-related protein 2 [K17260]
* Mbp (125364116): myelin basic protein [K17269]
* Prkcq (125366804): novel protein kinase C theta type [K18052; EC 2.7.11.13]
* Nphs2 (125359152): podocin [K18268]
* Actr3b (125347342): actin-related protein 3B isoform X1 [K18584]
* Actr3 (125350761): actin-related protein 3 [K18584]
* Pmp22 (125365832): peripheral myelin protein 22 [K19289]
* Prkcb (125340531): protein kinase C beta type isoform X1 [K19662; EC 2.7.11.13]
* Prkcg (125338673): protein kinase C gamma type [K19663; EC 2.7.11.13]
* Nck2 (125356133): cytoplasmic protein NCK2 [K19862]
* Mtss2 (125358203): metastasis suppressor protein 1 [K20128]
* Mtss1 (125361056): metastasis suppressor protein 1 [K20128]
* Dok2 (125339649): LOW QUALITY PROTEIN: docking protein 2 [K20234]
* Grip2 (125358840): glutamate receptor-interacting protein [K20251]
* Grip1 (125361576): glutamate receptor-interacting protein [K20251]
* Caskin1 (125340376): CASK-interacting protein [K21952]
* Caskin2 (125365687): CASK-interacting protein [K21952]
* Wasl (125347084): neural Wiskott-Aldrich syndrome protein [K23612]
* Sptbn2 (125361274): spectrin beta chain, non-erythrocytic 2 isoform X1 [K23932]
* Epb41l1 (125353436): band 4.1-like protein 1 isoform X1 [K23961]
* Epb41l2 (125357284): band 4.1-like protein 2 isoform X1 [K23961]
* Epb41l3 (125364072): band 4.1-like protein 3 isoform X1 [K23961]
* Mpp3 (125366374): MAGUK p55 subfamily member 3 [K24049]
* Nphs1 (125368010): nephrin [K24496]
* Pmp2 (125360694): myelin P2 protein [K24977]
* 125344841: SLIT and NTRK-like protein 1 [K25832]
* Slitrk1 (125347846): SLIT and NTRK-like protein 1 [K25832]
* Slitrk2 (125343611): SLIT and NTRK-like protein 2 [K25833]
* Slitrk3 (125351342): SLIT and NTRK-like protein 3 [K25834]
* Slitrk5 (125348175): SLIT and NTRK-like protein 5 [K25836]
* Slitrk6 (125348177): SLIT and NTRK-like protein 6 [K25837]
* Kirrel3 (125349491): Kirrel/Neph family protein [K25874]
* Kirrel1 (125360081): Kirrel/Neph family protein [K25874]
* Kirrel2 (125368476): Kirrel/Neph family protein [K25874]
* Ppfia3 (125339107): liprin-alpha [K26226]
* Ppfia4 (125359555): liprin-alpha [K26226]
* Ppfia2 (125360679): liprin-alpha [K26226]
* Ppfia1 (125361307): liprin-alpha [K26226]
* Jaml (125349614): junctional adhesion molecule-like [K28137]
* Pals2 (125346813): protein PALS2 isoform X1 [K28619]
